# Cationic antimicrobial peptide (CAMP) resistance - Vibrio coralliilyticus RE98
KEGG pathway vcy01503
Organism: Vibrio coralliilyticus RE98 (Prokaryotes > Bacteria > other Gammaproteobacteria > Vibrio)
Projected from a reference pathway through KEGG orthologs, so not all of it need apply to this organism.
Class: Human Diseases > Drug resistance: antimicrobial

Cationic antimicrobial peptides (CAMPs) play an important role in host defense against microbial infection and are key components of the innate immune response. These are found among all classes of life ranging from prokaryotes to humans. In addition to the natural peptides, thousands of synthetic variants have been produced. CAMPs weaken the integrity of the bacterial inner and outer membranes and subsequently kill bacterial cells. On the other hand, bacteria have developed a number of mechanisms against CAMPs. These resistance mechanisms include decreased affinity to CAMPs by substitution of anionic cell surface constituents with cationic molecules; biosynthesis and crosslinking of cell envelope components; external trapping mechanisms that bind or neutralize the CAMPs by direct secretion of proteins, or the release of CAMPs binding molecules from the host cell surface; membrane efflux pumps; and production of peptidases.

## Interactions and regulation (reference wiring, genes placed by orthology)
- Key: -> activation, -| inhibition, => induced expression, =| repressed expression, --- binding, -+- dissociation, ..> indirect effect, -/- lost interaction, ... state change.
- IX92_09450 [sapA] --- IX92_09455 [sapB]
- IX92_09465 [sapD] --- IX92_09455 [sapB]
- IX92_09470 [sapF] --- IX92_09460 [sapC]
- IX92_00415 [acrA] group (IX92_00415 [acrA], IX92_08375 [acrA], IX92_11665 [acrA], IX92_20780 [acrA]) --- IX92_00410 [acrB] group (IX92_00410 [acrB], IX92_07610 [acrB], IX92_08370 [acrB], IX92_11660 [acrB], IX92_20775 [acrB])
- the complex of IX92_00415 [acrA] group + IX92_00410 [acrB] group --- tolC/IX92_04655 [tolC]/IX92_06515 [tolC]
- IX92_11845 [lpxA] -> KDO2-lipid A

## Genes
- IX92_11845: UDP-N-acetylglucosamine acyltransferase [K00677; EC 2.3.1.129]
- IX92_13820: N-acetylmuramoyl-L-alanine amidase [K01448; EC 3.5.1.28]
- IX92_00415: membrane protein [K03585]
- IX92_08375: RND transporter MFP subunit [K03585]
- IX92_11665: hemolysin D [K03585]
- IX92_20780: membrane protein [K03585]
- IX92_05150: thiol:disulfide interchange protein [K03673; EC 1.8.4.15]
- IX92_15845: thiol:disulfide interchange protein [K03673; EC 1.8.4.15]
- IX92_25525: hypothetical protein [K03673; EC 1.8.4.15]
- IX92_11355: hydrolase [K03760; EC 2.7.8.43]
- IX92_12105: peptidyl-prolyl cis-trans isomerase [K03767; EC 5.2.1.8]
- IX92_12415: serine endoprotease DegQ [K04771; EC 3.4.21.107]
- cpxA (IX92_14105): two-component sensor protein [K07640; EC 2.7.13.3]
- IX92_04655: membrane protein [K12340]
- IX92_06515: membrane protein [K12340]
- tolC (IX92_12455): outer membrane channel protein [K12340]
- IX92_00410: transporter [K18138]
- IX92_07610: acriflavine resistance protein B [K18138]
- IX92_08370: acriflavin resistance protein [K18138]
- IX92_11660: multidrug transporter AcrB [K18138]
- IX92_20775: RND transporter [K18138]
- IX92_09450: ABC transporter substrate-binding protein [K19226]
- IX92_09455: peptide ABC transporter permease [K19227]
- IX92_09460: peptide ABC transporter permease [K19228]
- IX92_09465: peptide ABC transporter ATP-binding protein [K19229]
- IX92_09470: peptide ABC transporter ATP-binding protein [K19230]
